# Base excision repair - Actinoplanes sp. SE50
KEGG pathway acts03410
Organism: Actinoplanes sp. SE50 (Prokaryotes > Bacteria > Actinomycetota > Actinoplanes)
Genes are placed on KEGG's reference pathway by orthology. The organism may not use every step.
Class: Genetic Information Processing > Replication and repair

Base excision repair (BER) is the predominant DNA damage repair pathway for the processing of small base lesions, derived from oxidation and alkylation damages. BER is normally defined as DNA repair initiated by lesion-specific DNA glycosylases and completed by either of the two sub-pathways: short-patch BER where only one nucleotide is replaced and long-patch BER where 2-13 nucleotides are replaced. Each sub-pathway of BER relies on the formation of protein complexes that assemble at the site of the DNA lesion and facilitate repair in a coordinated fashion. This process of complex formation appears to provide an increase in specificity and efficiency to the BER pathway, thereby facilitating the maintenance of genome integrity by preventing the accumulation of highly toxic repair intermediates.

Genes:
ACWT_7971: endonuclease III [K10773; EC 3.2.2.-, 4.2.99.18]
ACWT_0730: uracil-DNA glycosylase [K03648; EC 3.2.2.27]
ACWT_7920: adenine glycosylase [K03575; EC 3.2.2.31]
ACWT_6254: 3-methyladenine DNA glycosylase [K03652; EC 3.2.2.21]
ACWT_7186: 5-hydroxymethyluracil DNA glycosylase [K10563; EC 3.2.2.23, 4.2.99.18]
ACWT_8145: DNA lyase [K10563; EC 3.2.2.23, 4.2.99.18]
ACWT_7051: DNA glycosylase [K05522; EC 3.2.2.-, 4.2.99.18]
ACWT_7398: DNA glycosylase [K05522; EC 3.2.2.-, 4.2.99.18]
ACWT_7559: DNA-3-methyladenine glycosylase [K13529; EC 3.2.2.21]
ACWT_7717: DNA-3-methyladenine glycosylase [K01246; EC 3.2.2.20]
ACWT_1770: DNA glycosylase [K03649; EC 3.2.2.28]
ACWT_0822: uracil-DNA glycosylase [K21929; EC 3.2.2.27]
ACWT_7043: uracil-DNA glycosylase [K21929; EC 3.2.2.27]
ACWT_5182: exodeoxyribonuclease III [K01142; EC 3.1.11.2]
ACWT_1580: endonuclease IV [K01151; EC 3.1.21.2]
ACWT_8214: endonuclease IV [K01151; EC 3.1.21.2]
ACWT_1705: DNA polymerase I [K02335; EC 2.7.7.7]
ACWT_3011: NAD-dependent DNA ligase LigA [K01972; EC 6.5.1.2]
ACWT_7260: NAD-dependent DNA ligase LigA [K01972; EC 6.5.1.2]
